DNA replication in Ardenticatena maritima

Class: Genetic information processing. Proteins placed by automatic annotation (unreviewed entries).

Member: ribonucleoside-diphosphate reductase (EC 1.17.4.1). Genes: ARMA_1305 (A0A0M8K8F7)
  a 2'-deoxyribonucleoside 5'-diphosphate + [thioredoxin]-disulfide + H2O = a ribonucleoside 5'-diphosphate + [thioredoxin]-dithiol [RHEA:23252]
